A KEGG organism pathway
Organism: Gordonia polyisoprenivorans (Prokaryotes > Bacteria > Actinomycetota > Gordonia)
Derived from the reference map by orthology, which does not show that the pathway is active here.

[Reaction sequence 1]
Step 1: UDP => dUDP. dUDP + Thioredoxin disulfide + H2O <=> Thioredoxin + UDP (R02018, EC 1.17.4.1). Catalysed by ribonucleoside-diphosphate reductase alpha chain: nrdE (GPOL_c30860); ribonucleoside-diphosphate reductase beta chain: GPOL_c05540, nrdF2 (GPOL_c30840).
Step 2: dUDP <=> dUTP. ATP + dUDP <=> ADP + dUTP (R02331, EC 2.7.4.6). Catalysed by nucleoside-diphosphate kinase: ndk (GPOL_c19580).
Step 3: dUTP => dUMP. dUTP + H2O <=> dUMP + Diphosphate (R02100, EC 3.6.1.23). Catalysed by dUTP diphosphatase: dut (GPOL_c21470).
Step 4: dUMP => dTMP. dUMP + 5,10-Methylenetetrahydrofolate <=> Dihydrofolate + dTMP (R02101, EC 2.1.1.45). Catalysed by thymidylate synthase: thyA (GPOL_c20690). Alternatively: 5,10-Methylenetetrahydrofolate + dUMP + NADPH + H+ <=> Tetrahydrofolate + dTMP + NADP+ (R06613, EC 2.1.1.148). Catalysed by thymidylate synthase (FAD): thyX (GPOL_c20830).
Step 5: dTMP => dTDP. ATP + dTMP <=> ADP + dTDP (R02094, EC 2.7.4.9). Catalysed by dTMP kinase: tmk (GPOL_c34980).
Step 6: dTDP <=> dTTP. ATP + dTDP <=> ADP + dTTP (R02093, EC 2.7.4.6). Catalysed by nucleoside-diphosphate kinase: ndk.

[Reaction sequence 2]
Step 1: UMP <=> UDP. ATP + UMP <=> ADP + UDP (R00158, EC 2.7.4.22). Catalysed by uridylate kinase: pyrH (GPOL_c20100).
Step 2: UDP <=> UTP. ATP + UDP <=> ADP + UTP (R00156, EC 2.7.4.6). Catalysed by nucleoside-diphosphate kinase: ndk.
Step 3: UTP => CTP. ATP + UTP + Ammonia <=> ADP + Orthophosphate + CTP (R00571, EC 6.3.4.2). Catalysed by CTP synthase: pyrG (GPOL_c25900). Alternatively: ATP + UTP + L-Glutamine + H2O <=> ADP + Orthophosphate + CTP + L-Glutamate (R00573, EC 6.3.4.2). Catalysed by CTP synthase: pyrG.
Step 4: CTP <=> CDP. ATP + CDP <=> ADP + CTP (R00570, EC 2.7.4.6). Catalysed by nucleoside-diphosphate kinase: ndk.

[Reaction sequence 3]
Step 1: ADP => dADP. dADP + Thioredoxin disulfide + H2O <=> Thioredoxin + ADP (R02017, EC 1.17.4.1). Catalysed by ribonucleoside-diphosphate reductase alpha chain: nrdE; ribonucleoside-diphosphate reductase beta chain: GPOL_c05540, nrdF2.
Step 2: dADP => dATP. ATP + dADP <=> ADP + dATP (R01137, EC 2.7.4.6). Catalysed by nucleoside-diphosphate kinase: ndk.
Step 3: New starting compound: GDP => dGDP. dGDP + Thioredoxin disulfide + H2O <=> GDP + Thioredoxin (R02019, EC 1.17.4.1). Catalysed by ribonucleoside-diphosphate reductase alpha chain: nrdE; ribonucleoside-diphosphate reductase beta chain: GPOL_c05540, nrdF2.
Step 4: dGDP => dGTP. ATP + dGDP <=> ADP + dGTP (R01857, EC 2.7.4.6). Catalysed by nucleoside-diphosphate kinase: ndk.
Step 5: New starting compound: CDP => dCDP. dCDP + Thioredoxin disulfide + H2O <=> Thioredoxin + CDP (R02024, EC 1.17.4.1). Catalysed by ribonucleoside-diphosphate reductase alpha chain: nrdE; ribonucleoside-diphosphate reductase beta chain: GPOL_c05540, nrdF2.
Step 6: dCDP <=> dCTP. ATP + dCDP <=> ADP + dCTP (R02326, EC 2.7.4.6). Catalysed by nucleoside-diphosphate kinase: ndk.
Step 7: New starting compound: UDP => dUDP. Reaction R02018 (nrdE, GPOL_c05540, nrdF2), as in step 1 of reaction sequence 1.
Step 8: dUDP <=> dUTP. Reaction R02331 (ndk), as in step 2 of reaction sequence 1.

[Reaction sequence 4]
Step 1: L-Glutamine => Carbamoyl phosphate. 2 ATP + L-Glutamine + HCO3- + H2O <=> 2 ADP + Orthophosphate + L-Glutamate + Carbamoyl phosphate (R00575, EC 6.3.5.5). Catalysed by carbamoyl-phosphate synthase large subunit: carB (GPOL_c22470); carbamoyl-phosphate synthase small subunit: carA (GPOL_c22460).
Step 2: Carbamoyl phosphate => N-Carbamoyl-L-aspartate. Carbamoyl phosphate + L-Aspartate <=> Orthophosphate + N-Carbamoyl-L-aspartate (R01397, EC 2.1.3.2). Catalysed by aspartate carbamoyltransferase catalytic subunit: pyrB (GPOL_c22430).
Step 3: N-Carbamoyl-L-aspartate <=> (S)-Dihydroorotate. (S)-Dihydroorotate + H2O <=> N-Carbamoyl-L-aspartate (R01993, EC 3.5.2.3). Catalysed by dihydroorotase: pyrC (GPOL_c22440).
Step 4: (S)-Dihydroorotate <=> Orotate. (S)-Dihydroorotate + Quinone <=> Orotate + Hydroquinone (R01868, EC 1.3.5.2). Catalysed by dihydroorotate dehydrogenase: pyrD (GPOL_c23720).
Step 5: Orotate + 5-Phospho-alpha-D-ribose 1-diphosphate <=> Orotidine 5'-phosphate. Orotidine 5'-phosphate + Diphosphate <=> Orotate + 5-Phospho-alpha-D-ribose 1-diphosphate (R01870, EC 2.4.2.10). Catalysed by orotate phosphoribosyltransferase: pyrE (GPOL_c43940).
Step 6: Orotidine 5'-phosphate => UMP. Orotidine 5'-phosphate <=> UMP + CO2 (R00965, EC 4.1.1.23). Catalysed by orotidine-5'-phosphate decarboxylase: pyrF (GPOL_c22480).

[Reaction sequence 5 (genes listed for only part of it)]
Step 1: Uracil <=> 5,6-Dihydrouracil. Reaction R00978 or R00977. No gene is listed for this step.
Step 2: 5,6-Dihydrouracil <=> 3-Ureidopropionate. 5,6-Dihydrouracil + H2O <=> 3-Ureidopropionate (R02269, EC 3.5.2.2). Catalysed by dihydropyrimidinase: hyuA (GPOL_c08820).
Step 3: 3-Ureidopropionate => beta-Alanine. 3-Ureidopropionate + H2O <=> beta-Alanine + CO2 + Ammonia (R00905, EC 3.5.1.6). Catalysed by beta-ureidopropionase: GPOL_c08810, GPOL_c46800.
Step 4: New starting compound: Thymine <=> (R)-5,6-Dihydrothymine. Reaction R01415 or R11026. No gene is listed for this step.
Step 5: (R)-5,6-Dihydrothymine <=> (R)-3-Ureidoisobutyrate. (R)-5,6-Dihydrothymine + H2O <=> (R)-3-Ureidoisobutyrate (R03055, EC 3.5.2.2). Catalysed by dihydropyrimidinase: hyuA.
Step 6: (R)-3-Ureidoisobutyrate => (R)-3-Amino-2-methylpropanoate. (R)-3-Ureidoisobutyrate + H2O <=> (R)-3-Amino-2-methylpropanoate + CO2 + Ammonia (R04666, EC 3.5.1.6). Catalysed by beta-ureidopropionase: GPOL_c08810, GPOL_c46800.

[Further reactions]
  Uracil => UMP. UMP + Diphosphate <=> Uracil + 5-Phospho-alpha-D-ribose 1-diphosphate (R00966, EC 2.4.2.9). Catalysed by uracil phosphoribosyltransferase: upp (GPOL_174p01170), upp (GPOL_c16730); pyrimidine operon attenuation protein / uracil phosphoribosyltransferase: pyrR (GPOL_c22420).
  UMP => Uridine. UMP + H2O <=> Uridine + Orthophosphate (R00963, EC 3.1.3.5). Catalysed by 5'-nucleotidase: GPOL_c08010; 5'/3'-nucleotidase: surE (GPOL_c00670).
  dUMP => dUDP. ATP + dUMP <=> ADP + dUDP (R02098, EC 2.7.4.9). Catalysed by dTMP kinase: tmk.
  dUMP => Deoxyuridine. dUMP + H2O <=> Deoxyuridine + Orthophosphate (R02102, EC 3.1.3.5). Catalysed by 5'-nucleotidase: GPOL_c08010; 5'/3'-nucleotidase: surE.
  Deoxyuridine <=> Uracil. Deoxyuridine + Orthophosphate <=> Uracil + 2-Deoxy-D-ribose 1-phosphate (R02484, EC 2.4.2.4). Catalysed by thymidine phosphorylase: deoA (GPOL_c16680).
  dTMP => Thymidine. dTMP + H2O <=> Thymidine + Orthophosphate (R01569, EC 3.1.3.5). Catalysed by 5'-nucleotidase: GPOL_c08010; 5'/3'-nucleotidase: surE.
  Thymidine <=> Thymine + 2-Deoxy-D-ribose 1-phosphate. Thymidine + Orthophosphate <=> Thymine + 2-Deoxy-D-ribose 1-phosphate (R01570, EC 2.4.2.4). Catalysed by thymidine phosphorylase: deoA.
  dTTP => dTMP. dTTP + H2O <=> dTMP + Diphosphate (R11323, EC 3.6.1.9, 3.6.1.-). Catalysed by nucleoside triphosphate diphosphatase: GPOL_c14040; nucleoside triphosphate pyrophosphatase: GPOL_c17280.
  UTP => UMP. UTP + H2O <=> UMP + Diphosphate (R00662, EC 3.6.1.9, 3.6.1.-). Catalysed by nucleoside triphosphate diphosphatase: GPOL_c14040; nucleoside triphosphate pyrophosphatase: GPOL_c17280.
  CTP => CMP. CTP + H2O <=> CMP + Diphosphate (R00515, EC 3.6.1.9, 3.6.1.-). Catalysed by nucleoside triphosphate diphosphatase: GPOL_c14040; nucleoside triphosphate pyrophosphatase: GPOL_c17280.
  Cytosine => Uracil. Cytosine + H2O <=> Uracil + Ammonia (R00974, EC 3.5.4.1). Catalysed by cytosine/creatinine deaminase: GPOL_c46660.
  CMP => Cytidine. CMP + H2O <=> Cytidine + Orthophosphate (R00511, EC 3.1.3.5). Catalysed by 5'-nucleotidase: GPOL_c08010; 5'/3'-nucleotidase: surE.
  CMP <=> CDP. ATP + CMP <=> ADP + CDP (R00512, EC 2.7.4.25). Catalysed by CMP/dCMP kinase: cmk (GPOL_c25830).
  dCMP => Deoxycytidine. dCMP + H2O <=> Deoxycytidine + Orthophosphate (R01664, EC 3.1.3.5). Catalysed by 5'-nucleotidase: GPOL_c08010; 5'/3'-nucleotidase: surE.
  dCMP <=> dCDP. ATP + dCMP <=> ADP + dCDP (R01665, EC 2.7.4.25). Catalysed by CMP/dCMP kinase: cmk.
  2'-Deoxy-5-hydroxymethylcytidine-5'-diphosphate => 2'-Deoxy-5-hydroxymethylcytidine-5'-triphosphate. 2'-Deoxy-5-hydroxymethylcytidine-5'-diphosphate + ATP <=> 2'-Deoxy-5-hydroxymethylcytidine-5'-triphosphate + ADP (R00139, EC 2.7.4.6). Catalysed by nucleoside-diphosphate kinase: ndk.
  Deoxycytidine => Deoxyuridine. Deoxycytidine + H2O <=> Deoxyuridine + Ammonia (R02485, EC 3.5.4.5). Catalysed by cytidine deaminase: cdd (GPOL_c16670).
  dCTP => dUTP. dCTP + H2O <=> dUTP + Ammonia (R02325, EC 3.5.4.13). Catalysed by dCTP deaminase: dcd (GPOL_c46370).
  Cytidine => Uridine. Cytidine + H2O <=> Uridine + Ammonia (R01878, EC 3.5.4.5). Catalysed by cytidine deaminase: cdd.
  5-Methylcytosine => Thymine. 5-Methylcytosine + H2O <=> Thymine + Ammonia (R01411, EC 3.5.4.1). Catalysed by cytosine/creatinine deaminase: GPOL_c46660.
  3'-UMP => Uridine. 3'-UMP + H2O <=> Uridine + Orthophosphate (R01877, EC 3.1.3.6). Catalysed by 5'/3'-nucleotidase: surE.
  3'-CMP => Cytidine. 3'-CMP + H2O <=> Cytidine + Orthophosphate (R02370, EC 3.1.3.6). Catalysed by 5'/3'-nucleotidase: surE.

Name of this pathway: Pyrimidine metabolism - Gordonia polyisoprenivorans
KEGG pathway gpo00240
Class: Metabolism > Nucleotide metabolism

[Modules complete in this genome]
  Pyrimidine ribonucleotide biosynthesis, UMP => UDP/UTP,CDP/CTP (M00052)
  Deoxyribonucleotide biosynthesis, ADP/GDP/CDP/UDP => dATP/dGTP/dCTP/dUTP (M00053)
  Pyrimidine deoxyribonucleotide biosynthesis, UDP => dTTP (M00938)
